Organism: Brassica oleracea
Source: PlantRegMap
Method: promoter motif matches that lie in conserved elements or pass the FunTFBS conservation filter

Targets with a functional binding site (FunTFBS) (15):
LOC106298924, LOC106299322, LOC106299461, LOC106300087, LOC106301548, LOC106303474, LOC106305229, LOC106308469, LOC106309597, LOC106319790, LOC106325054, LOC106331725, LOC106332793, LOC106338033, LOC106342404

Targets with a motif in a conserved element (79):
LOC106296039, LOC106296209, LOC106296308, LOC106296447, LOC106298536, LOC106298797, LOC106300658, LOC106300986, LOC106300995, LOC106302463, LOC106305797, LOC106306467, LOC106306490, LOC106307014, LOC106308051, LOC106308497, LOC106309012, LOC106309317, LOC106309500, LOC106309740, LOC106311432, LOC106311562, LOC106311815, LOC106312176, LOC106312445,
LOC106312523, LOC106312894, LOC106312969, LOC106313905, LOC106314161, LOC106317027, LOC106317470, LOC106317832, LOC106317852, LOC106318757, LOC106318804, LOC106318979, LOC106320429, LOC106321537, LOC106322857, LOC106323119, LOC106325933, LOC106326468, LOC106327672, LOC106327705, LOC106328114, LOC106328174, LOC106328335, LOC106328443, LOC106329137,
LOC106329687, LOC106331370, LOC106331992, LOC106332013, LOC106332144, LOC106332232, LOC106333327, LOC106334504, LOC106334817, LOC106334830, LOC106335463, LOC106335770, LOC106336001, LOC106336086, LOC106336833, LOC106337117, LOC106337285, LOC106339131, LOC106340057, LOC106340872, LOC106341274, LOC106341676, LOC106341852, LOC106342310, LOC106343114,
LOC106343367, TRNAA-AGC, TRNAR-ACG, TRNAT-UGU

Regulon: LOC106326975 targets
Product: trihelix transcription factor GTL1-like
